AGORA2 Paenibacillus senegalensis JC66: Glyoxylate and dicarboxylate metabolism
Organism: Paenibacillus senegalensis JC66
9 reactions and 12 genes.
Reactions are grouped by the subsystem they have in other AGORA2 strains.

- Oxidized ferredoxin + 2 L-glutamate ⇌ 2-Oxoglutarate + Reduced ferredoxin + L-glutamine in the cytoplasm. glu-L[c]:ferredoxin oxidoreductase (transaminating) (EC 1.4.7.1), encoded by PSHG_RS22365. MetaNetX MNXR35431.
- 2-phosphonatoglycolate(3-) + Water → glycolate + hydrogenphosphate in the cytoplasm. Phosphoglycolate Phosphatase (EC 3.1.3.18), encoded by PSHG_RS01135 or PSHG_RS09120 or PSHG_RS26450 or PSHG_RS00630. MetaNetX MNXR4193.
- glycolate + O2 → glyoxylate + Hydrogen peroxide in the cytoplasm. Glycolate oxidase (EC 1.1.3.15), encoded by (PSHG_RS12405 or PSHG_RS14355) and unknown gene. Rhea 25314; KEGG R00475; MetaNetX MNXR100338.
- glyoxylate + Water + Nicotinamide adenine dinucleotide → 2 proton + Nicotinamide adenine dinucleotide - reduced + oxalate(2-) in the cytoplasm. Glyoxylate Oxidase, encoded by PSHG_RS15290. MetaNetX MNXR100304.
- proton + L-tartrate ⇌ Carbon dioxide + D-glycerate in the cytoplasm. (R,R)-tartrate carboxy-lyase (D-glycerate-forming) (EC 4.1.1.73), encoded by PSHG_RS15285 and PSHG_RS15285. MetaNetX MNXR93735.
- 2-Hydroxy-3-oxopropanoate + proton + Nicotinamide adenine dinucleotide phosphate - reduced ⇌ D-glycerate + Nicotinamide adenine dinucleotide phosphate in the cytoplasm. tartronate semialdehyde reductase, NADP (EC 1.1.1.60), encoded by PSHG_RS02415 or PSHG_RS02650 or PSHG_RS22070. MetaNetX MNXR6034.
- Nicotinamide adenine dinucleotide + L-tartrate ⇌ proton + Nicotinamide adenine dinucleotide - reduced + Oxaloglycolate in the cytoplasm. tartrate dehydrogenase (EC 1.1.1.93), encoded by PSHG_RS15285 and PSHG_RS15285. MetaNetX MNXR93883.
- Nicotinamide adenine dinucleotide + meso-Tartrate ⇌ proton + Nicotinamide adenine dinucleotide - reduced + Oxaloglycolate in the cytoplasm. meso-Tartaric acid:NAD+ oxidoreductase (EC 1.1.1.93), encoded by PSHG_RS15285 and PSHG_RS15285. MetaNetX MNXR7120.
- 2-Hydroxy-3-oxopropanoate + proton + Nicotinamide adenine dinucleotide - reduced → D-glycerate + Nicotinamide adenine dinucleotide in the cytoplasm. tartronate semialdehyde reductase irreversible, encoded by PSHG_RS22070 or PSHG_RS02650 or PSHG_RS02415.